Organism: Zea mays Ki11
Source: MaizeGDB_E2P2_Ki11 E2P2 pathway table (computationally predicted pathway/genome database)

Reactions in order:
1. 2-amino-3-carboxymuconate-6-semialdehyde => quinolinate + H2O (spontaneous)
2. 5-phospho-α-D-ribose 1-diphosphate + quinolinate + 2 H+ => β-nicotinate D-ribonucleotide + diphosphate + CO2 (EC 2.4.2.19)
   enzyme: nicotinate-nucleotide diphosphorylase (carboxylating), encoded by Zm00030ab104380, Zm00030ab322760
3. β-nicotinate D-ribonucleotide + ATP + H+ => nicotinate adenine dinucleotide + diphosphate (EC 2.7.7.18)
   enzyme: nicotinate-nucleotide adenylyltransferase, encoded by Zm00030ab192470
4. ATP + nicotinate adenine dinucleotide + L-glutamine + H2O => H+ + L-glutamate + AMP + diphosphate + NAD+ (EC 6.3.5.1)
   enzyme: NAD(+) synthase (glutamine-hydrolyzing), encoded by Zm00030ab094790

Genes (4): Zm00030ab104380, Zm00030ab322760, Zm00030ab192470, Zm00030ab094790

Pathway name: NAD biosynthesis from 2-amino-3-carboxymuconate semialdehyde

Identifier: PWY-5653
Pathway class: NAD Biosynthesis
Linked pathways: 2-amino-3-carboxymuconate-6-semialdehyde -> L-tryptophan degradation to 2-amino-3-carboxymuconate semialdehyde
Evidence in the reference record: computational

Summary (from the reference record of this pathway):
This is the later portion of the pathway used in eukaryotes for de novo biosynthesis of NAD, which starts with the amino acid L-tryptophan. For the full pathway and more information, please see NAD biosynthesis II (from tryptophan).
